LPS lipid A biosynthesis in Chryseobacterium glaciei

Class: Bacterial outer membrane biogenesis. Proteins placed by automatic annotation (unreviewed entries).

Member: UDP-3-O-(3-hydroxymyristoyl)glucosamine N-acyltransferase (EC 2.3.1.191). Genes: lpxD (A0O34_14135, A0A172XX97)
  a UDP-3-O-[(3R)-3-hydroxyacyl]-alpha-D-glucosamine + a (3R)-hydroxyacyl-[ACP] = a UDP-2-N,3-O-bis[(3R)-3-hydroxyacyl]-alpha-D-glucosamine + holo-[ACP] + H(+) [RHEA:53836]
